DTTP biosynthesis in Prunella fulvescens

Class: Pyrimidine metabolism. Proteins placed by automatic annotation (unreviewed entries).

Member: thymidylate synthase (EC 2.1.1.45). Genes: Tyms (PRUFUL_R03299, A0A7L2ZL23)
  dUMP + (6R)-5,10-methylene-5,6,7,8-tetrahydrofolate = 7,8-dihydrofolate + dTMP [RHEA:12104]
